UMP biosynthesis via de novo pathway in Nitratireductor indicus C115

Class: Pyrimidine metabolism. Proteins placed by automatic annotation (unreviewed entries).

Sub-pathway: (S)-dihydroorotate from bicarbonate
Step 1 of 3: carbamoyl-phosphate synthase (glutamine-hydrolyzing) (EC 6.3.5.5); glutaminase (EC 3.5.1.2). Genes: carA (NA8A_05713, K2NZY6)
  hydrogencarbonate + L-glutamine + 2 ATP + H2O = carbamoyl phosphate + L-glutamate + 2 ADP + phosphate + 2 H(+) [RHEA:18633]
  L-glutamine + H2O = L-glutamate + NH4(+) [RHEA:15889]
Step 1 of 3: carbamoyl-phosphate synthase (glutamine-hydrolyzing) (EC 6.3.5.5); carbamoyl-phosphate synthase (ammonia) (EC 6.3.4.16). Genes: carB (NA8A_05753, K2PR51)
  hydrogencarbonate + L-glutamine + 2 ATP + H2O = carbamoyl phosphate + L-glutamate + 2 ADP + phosphate + 2 H(+) [RHEA:18633]
  hydrogencarbonate + NH4(+) + 2 ATP = carbamoyl phosphate + 2 ADP + phosphate + 2 H(+) [RHEA:18029]
Step 2 of 3: aspartate carbamoyltransferase (EC 2.1.3.2). Genes: pyrB (NA8A_03805, K2N8S8)
  carbamoyl phosphate + L-aspartate = N-carbamoyl-L-aspartate + phosphate + H(+) [RHEA:20013]
Step 3 of 3: dihydroorotase (EC 3.5.2.3). Genes: pyrC (NA8A_00735, K2N9K7)
  (S)-dihydroorotate + H2O = N-carbamoyl-L-aspartate + H(+) [RHEA:24296]

Sub-pathway: orotate from (S)-dihydroorotate (quinone route)
Step 1 of 1: dihydroorotate dehydrogenase (quinone) (EC 1.3.5.2). Genes: pyrD (NA8A_02400, K2PBN4)
  (S)-dihydroorotate + a quinone = orotate + a quinol [RHEA:30187]

Sub-pathway: UMP from orotate
Step 1 of 2: orotate phosphoribosyltransferase (EC 2.4.2.10). Genes: pyrE (NA8A_05658, K2N7P4)
  orotidine 5'-phosphate + diphosphate = orotate + 5-phospho-alpha-D-ribose 1-diphosphate [RHEA:10380]
Step 2 of 2: orotidine-5'-phosphate decarboxylase (EC 4.1.1.23). Genes: NA8A_06949 (K2N6F5), pyrF (NA8A_13719, K2NV15)
  orotidine 5'-phosphate + H(+) = UMP + CO2 [RHEA:11596]

Not placed at a step:
Member. Genes: pyrD (NA8A_06964, K2P728)
  (S)-dihydroorotate + A = orotate + AH2 [RHEA:18073]
